Energy Metabolism in Alkaliflexus imshenetskii DSM 15055 Z 7010
Subsystem of EMBL GEMs Alkaliflexus imshenetskii DSM 15055 Z 7010, a genome-scale metabolic model of Alkaliflexus imshenetskii DSM 15055 Z 7010. It holds 4 reactions and 5 genes.
The model file names no subsystems; reactions are grouped by the subsystem or pathway that their identifiers have in BiGG, VMH, KEGG or MetaCyc, so a group may be only a fragment of its pathway.

1. Quinon:iron(III) oxidoreductase (FERIRDe)
   2 Fe3+ [extracellular space] + Ubiquinol [cytosol] → 2 Fe2+ [extracellular space] + 2 H+ [extracellular space] + Ubiquinone [cytosol]

2. NADH dehydrogenase (NADHDH)
   3 H+ [cytosol] + NADH [cytosol] + Ubiquinone [cytosol] → NAD+ [cytosol] + 2 H+ [extracellular space] + Ubiquinol [cytosol]
   Genes: WP_026475061.1 or WP_026475062.1 or WP_044117946.1

3. Ferredoxin NADH linked hydrogenase (HYDFDN)
   3 H+ + NADH + Ferredoxin (reduced form 4:2) → 2 H2 + NAD+ + Ferredoxin (oxidized form 4:2)  (cytosol)
   Genes: WP_026475073.1 and WP_026475074.1 and WP_044117946.1

4. Ferredoxin NADPH linked hydrogenase (HYDFDN2r)
   2 H2 + NADP+ + Ferredoxin (oxidized form 4:2) ⇌ 3 H+ + NADPH + Ferredoxin (reduced form 4:2)  (cytosol)
   Genes: WP_026475073.1 and WP_026475074.1 and WP_044117946.1